RNA processing > pre-mRNA splicing > spliceosome-associated non-snRNP factor activities > splicing regulatory kinase (PRP4K)
Saccharum spontaneum, MapMan bin assignment (PLAZA 5.0)

Identifier: 16.2.6.8
Parent bin: RNA processing > pre-mRNA splicing > spliceosome-associated non-snRNP factor activities

Genes assigned to this bin (3):
- Sspon.02G0032660-1A
- Sspon.02G0032660-2B
- Sspon.02G0032710-1A
